One subsystem of Gut microbiome atlas model msp_1607c, a genome-scale metabolic model of unclassified Olsenella (metagenomic species pangenome msp_1607c): 7 reactions.
The model file names no subsystems; reactions are grouped by the subsystem or pathway that their identifiers have in BiGG, VMH, KEGG or MetaCyc, so a group may be only a fragment of its pathway.

reaction | equation | compartment | EC | gene rule | PMID
ATP:4-methyl-5-(2-hydroxyethyl)-thiazole 2-phosphotransferase | ATP + 4-Methyl-5--2-hydroxyethyl-thiazole -> ADP + 4-Methyl-5--2-phosphoethyl-thiazole | cytosol | 2.7.1.50 | - | -
2-Methyl-4-amino-5-hydroxymethylpyrimidine-diphosphate:4-methyl-5- | H+ + 4-Methyl-5--2-phosphoethyl-thiazole + 4-Amino-2-methyl-5-diphosphomethylpyrimidine <-> PPi + Thiamine phosphate | cytosol | 2.5.1.3 | - | -
thiamin phosphatase, extracellular | H2O + Thiamine phosphate -> Phosphate + H+ + Thiamin | cytosol | 3.1.3.-, 3.1.3.2 | - | -
ATP:thiamin pyrophosphotransferase | ATP + Thiamin -> AMP + TPP | cytosol | 2.7.6.2 | - | -
ATP:thiamin pyrophosphotransferase | ATP + TPP <-> ADP + Thiamin triphosphate | cytosol | 2.7.4.15, 2.7.6.2 | - | -
ATP:4-amino-2-methyl-5-phosphomethylpyrimidine phosphotransferase | ATP + 4-Amino-5-phosphomethyl-2-methylpyrimidine <-> ADP + 4-Amino-2-methyl-5-diphosphomethylpyrimidine | cytosol | 2.7.4.7 | - | -
L-cysteine:[ThiI] sulfurtransferase | L-Cysteine + C15811 <-> L-Alanine + C15812 | cytosol | 2.8.1.7 | - | -

Subsystem: Thiamine metabolism